Glutathione metabolism in Nocardia mexicana

Class: Sulfur metabolism. Proteins placed by automatic annotation (unreviewed entries).

Member: glutathione gamma-glutamate hydrolase (EC 3.4.19.13); gamma-glutamyltransferase (EC 2.3.2.2). Genes: DFR68_105210 (A0A370H3K1)
  an S-substituted glutathione + H2O = an S-substituted L-cysteinylglycine + L-glutamate [RHEA:59468]
  an N-terminal (5-L-glutamyl)-[peptide] + an alpha-amino acid = 5-L-glutamyl amino acid + an N-terminal L-alpha-aminoacyl-[peptide] [RHEA:23904]
  glutathione + H2O = L-cysteinylglycine + L-glutamate [RHEA:28807]
